EMBL GEMs Paracoccus aminovorans HPD 2: Citric Acid Cycle
Organism: Paracoccus aminovorans HPD 2
9 reactions and 10 genes.
The model file names no subsystems; reactions are grouped by the subsystem or pathway that their identifiers have in BiGG, VMH, KEGG or MetaCyc, so a group may be only a fragment of its pathway.

reaction | equation | compartment | EC | gene rule | PMID
AKGDb: Oxoglutarate dehydrogenase (dihydrolipoamide S-succinyltransferase) | CoA + S Succinyldihydrolipoamide → Succinyl-CoA + Dihydrolipoamide | cytosol | 2.3.1.61 | WP_062561930.1 | -
SUCOAS: Succinyl-CoA synthetase (ADP-forming) | ATP + CoA + Succinate ⇌ ADP + Phosphate + Succinyl-CoA | cytosol | 6.2.1.5 | (WP_062561933.1 and WP_062561935.1) or (WP_062561933.1 and WP_062563796.1) | -
FUM: Fumarase | Fumarate + H2O ⇌ L-Malate | cytosol | 4.2.1.2 | WP_062563737.1 | -
MDH: Malate dehydrogenase | L-Malate + NAD+ ⇌ H+ + NADH + Oxaloacetate | cytosol | 1.1.1.37 | WP_062561937.1 | -
CS: Citrate synthase | Acetyl-CoA + H2O + Oxaloacetate → Citrate + CoA + H+ | cytosol | 2.3.3.3 | WP_062560528.1 | -
ACONT: Aconitase | Citrate ⇌ Isocitrate | cytosol | 4.2.1.3 | WP_062561116.1 or WP_062563321.1 | -
ACONTb: Aconitase (half-reaction B, Isocitrate hydro-lyase) | Cis-Aconitate + H2O ⇌ Isocitrate | cytosol | 4.2.1.3 | WP_062561116.1 or WP_062563321.1 | -
ICDHyr: Isocitrate dehydrogenase (NADP) | Isocitrate + NADP+ ⇌ 2-Oxoglutarate + CO2 + NADPH | cytosol | 1.1.1.42 | WP_017998505.1 | -
ACONTa: Aconitase (half-reaction A, Citrate hydro-lyase) | Citrate ⇌ Cis-Aconitate + H2O | cytosol | 4.2.1.3 | WP_062561116.1 or WP_062563321.1 | -

Genes: WP_062561116.1, WP_062563321.1, WP_062561930.1, WP_062560528.1, WP_062563737.1, WP_017998505.1, WP_062561937.1, WP_062561933.1, WP_062561935.1, WP_062563796.1